Organism: Pyrenophora teres f. teres 0-1. Proteins placed by automatic annotation (unreviewed entries).

Sub-pathway: sulfite from sulfate
Step 1 of 3: sulfate adenylyltransferase (EC 2.7.7.4); adenylyl-sulfate kinase (EC 2.7.1.25). Genes: MET3 (PTT_14204, E3RXP8)
  sulfate + ATP + H(+) = adenosine 5'-phosphosulfate + diphosphate [RHEA:18133]
  adenosine 5'-phosphosulfate + ATP = 3'-phosphoadenylyl sulfate + ADP + H(+) [RHEA:24152]
Step 2 of 3: adenylyl-sulfate kinase (EC 2.7.1.25). Genes: PTT_19259 (E3S8H1)
  adenosine 5'-phosphosulfate + ATP = 3'-phosphoadenylyl sulfate + ADP + H(+) [RHEA:24152]

Pathway: hydrogen sulfide biosynthesis (sulfur metabolism) in Pyrenophora teres f. teres 0-1.
